Lelliottia_amnigena_S13_bc13__testmultiplegenomes_RAST_fbamodel_SEED_model (TheMEMOLab/SalmonMicrobialGenomeAtlas_SMGA): Glyoxylate and dicarboxylate metabolism
Organism: Lelliottia amnigena
9 reactions and 27 genes.
The model file names no subsystems; reactions are grouped by the subsystem or pathway that their identifiers have in BiGG, VMH, KEGG or MetaCyc, so a group may be only a fragment of its pathway.

reaction | equation | compartment | EC | gene rule | PMID
rxn00336_c0: isocitrate glyoxylate lyase succinate forming | Isocitrate → Succinate + Glyoxalate | cytosol_0 | 4.1.3.1 | Lelliottia_amnigena_S13_bc13__testmultiplegenomes.RAST.CDS.3595 | -
rxn00512_c0: Glycolate:NAD+ oxidoreductase | NADH + Glyoxalate + H+ → NAD + Glycolate | cytosol_0 | 1.1.1.26, 1.1.1.29, 1.1.99.14 | Lelliottia_amnigena_S13_bc13__testmultiplegenomes.RAST.CDS.2152 | -
rxn00006_c0: hydrogen-peroxide:hydrogen-peroxide oxidoreductase | 2 H2O + O2 → 2 H2O2 | cytosol_0 | 1.11.1.21, 1.11.1.6 | Lelliottia_amnigena_S13_bc13__testmultiplegenomes.RAST.CDS.4014 or (Lelliottia_amnigena_S13_bc13__testmultiplegenomes.RAST.CDS.1935 or Lelliottia_amnigena_S13_bc13__testmultiplegenomes.RAST.CDS.1936) | -
rxn01280_c0: Glycerate NAD plus oxidoreductase | NAD + Glycerate ⇌ NADH + H+ + Tartronate semialdehyde | cytosol_0 | 1.1.1.60 | Lelliottia_amnigena_S13_bc13__testmultiplegenomes.RAST.CDS.4589 | -
rxn01281_c0: Glycerate NADP plus oxidoreductase | NADP + Glycerate ⇌ NADPH + H+ + Tartronate semialdehyde | cytosol_0 | 1.1.1.60 | Lelliottia_amnigena_S13_bc13__testmultiplegenomes.RAST.CDS.4589 | -
rxn00979_c0: glycolaldehyde:NAD+ oxidoreductase | H2O + NAD + Glycolaldehyde → NADH + 2 H+ + Glycolate | cytosol_0 | 1.2.1.21 | Lelliottia_amnigena_S13_bc13__testmultiplegenomes.RAST.CDS.1520 or Lelliottia_amnigena_S13_bc13__testmultiplegenomes.RAST.CDS.1518 or Lelliottia_amnigena_S13_bc13__testmultiplegenomes.RAST.CDS.1519 | -
rxn00691_c0: 10-Formyltetrahydrofolate amidohydrolase | H2O + 10-Formyltetrahydrofolate → Formate + H+ + Tetrahydrofolate | cytosol_0 | 3.5.1.10 | Lelliottia_amnigena_S13_bc13__testmultiplegenomes.RAST.CDS.945 or Lelliottia_amnigena_S13_bc13__testmultiplegenomes.RAST.CDS.946 | -
rxn00371_c0: Formate:NAD+ oxidoreductase | NAD + Formate → NADH + CO2 | cytosol_0 | 1.17.1.9, 1.2.1.2 | (Lelliottia_amnigena_S13_bc13__testmultiplegenomes.RAST.CDS.1867 or Lelliottia_amnigena_S13_bc13__testmultiplegenomes.RAST.CDS.1297) or Lelliottia_amnigena_S13_bc13__testmultiplegenomes.RAST.CDS.3945 or (Lelliottia_amnigena_S13_bc13__testmultiplegenomes.RAST.CDS.1295 or Lelliottia_amnigena_S13_bc13__testmultiplegenomes.RAST.CDS.1294) or (Lelliottia_amnigena_S13_bc13__testmultiplegenomes.RAST.CDS.895 or Lelliottia_amnigena_S13_bc13__testmultiplegenomes.RAST.CDS.894) or (Lelliottia_amnigena_S13_bc13__testmultiplegenomes.RAST.CDS.1871 or Lelliottia_amnigena_S13_bc13__testmultiplegenomes.RAST.CDS.1869 or Lelliottia_amnigena_S13_bc13__testmultiplegenomes.RAST.CDS.3947 or Lelliottia_amnigena_S13_bc13__testmultiplegenomes.RAST.CDS.3948 or Lelliottia_amnigena_S13_bc13__testmultiplegenomes.RAST.CDS.1870) or (Lelliottia_amnigena_S13_bc13__testmultiplegenomes.RAST.CDS.1296 or Lelliottia_amnigena_S13_bc13__testmultiplegenomes.RAST.CDS.1868) or Lelliottia_amnigena_S13_bc13__testmultiplegenomes.RAST.CDS.3946 | -
rxn00980_c0: 2-Phosphoglycolate phosphohydrolase | H2O + 2-Phosphoglycolate → Phosphate + Glycolate | cytosol_0 | 3.1.3.18 | Lelliottia_amnigena_S13_bc13__testmultiplegenomes.RAST.CDS.4297 | -